Photosynthesis > photophosphorylation > photosystem I > LHC-I complex > component LHCa4
Helianthus annuus, MapMan bin assignment (PLAZA 5.0)

Identifier: 1.1.4.1.4
Parent bin: Photosynthesis > photophosphorylation > photosystem I > LHC-I complex

Genes assigned to this bin (2):
- HanXRQChr08g0236621
- HanXRQChr05g0156091
